Spermidine and Spermine Biosynthesis (SMP0087213, PW088232)

Organism: Bos taurus
Category: Metabolite Pathway / Metabolic
Propagated by homology from SMP0000445

Reactions:
1. Hydrogen Ion + S-Adenosylmethionine => Carbon dioxide + S-Adenosylmethioninamine; enzyme: S-adenosylmethionine decarboxylase proenzyme (AMD1); EC 4.1.1.50; in Cytosol
2. Ornithine => Carbon dioxide + Putrescine; enzyme: Ornithine decarboxylase (ODC1); EC 4.1.1.17; in Cytoplasm
3. S-Adenosylmethioninamine + Putrescine => Spermidine + 5'-Methylthioadenosine; enzyme: Spermidine synthase (SRM); EC 2.5.1.16; in Cytoplasm
4. S-Adenosylmethioninamine + Spermidine => 5'-Methylthioadenosine + Spermine; enzyme: Spermine synthase (SMS); EC 2.5.1.22; in Cytoplasm
5. L-Methionine + Water + Adenosine triphosphate => S-Adenosylmethionine + Phosphate + Pyrophosphate; enzyme: S-adenosylmethionine synthase (MAT2B, MAT1A); EC 2.5.1.6; in Cytoplasm

Linked pathways:
Arginine and Proline Metabolism (SMP0000020) via Ornithine

Proteins:
Methionine adenosyltransferase 2 subunit beta (MAT2B, Q29RI9); S-adenosylmethionine synthase isoform type-1 (MAT1A, Q2KJC6); S-adenosylmethionine decarboxylase proenzyme (AMD1, Q08DE3); Spermine synthase (SMS, A1L596); Spermidine synthase (SRM, E1BM12); Ornithine decarboxylase (ODC1, A6H7E8)

Metabolites:
5'-Methylthioadenosine; Adenosine triphosphate; Carbon dioxide; Hydrogen Ion; L-Methionine; Ornithine; Phosphate; Putrescine; Pyrophosphate; S-Adenosylmethioninamine; S-Adenosylmethionine; Spermidine; Spermine; Water

Description:
The Spermidine and Spermine Biosynthesis pathway highlights the creation of these cruicial polyamines. Spermidine and spermine are produced in many tissues, as they are involved in the regulation of genetic processes from DNA synthesis to cell migration, proliferation, differentiation and apoptosis. These positiviely charged amines interact with negatively charged phosphates in nucleic acids to exert their regulatory effects on cellular processes. Spermidine originates from the action of spermidine synthase, which converts the methionine derivative S-adenosylmethionine and the ornithine derivative putrescine into spermidine 5'-methylthioadenosine. Spermidine is subsequently processed into spermine by spermine synthase in the presence of the aminopropyl donor, S-adenosylmethioninamine.

References:
PMID 19393038, PMID 16305752, PMID 7774801, PMID 10520448, PMID 8416975, PMID 3017942